Organism: Legionella fallonii LLAP-10. Proteins placed by automatic annotation (unreviewed entries).

Sub-pathway: GDP-alpha-D-mannose from alpha-D-mannose 1-phosphate (GTP route)
Step 1 of 1: mannose-1-phosphate guanylyltransferase (EC 2.7.7.13). Genes: algA (LFA_3618, A0A098GAD7)
  alpha-D-mannose 1-phosphate + GTP + H(+) = GDP-alpha-D-mannose + diphosphate [RHEA:15229]

Pathway: GDP-alpha-D-mannose biosynthesis (nucleotide-sugar biosynthesis) in Legionella fallonii LLAP-10.
